UMP biosynthesis via salvage pathway in Ictalurus furcatus

Class: Pyrimidine metabolism. Proteins placed by automatic annotation (unreviewed entries).

Sub-pathway: uracil from uridine (phosphorylase route)
Step 1 of 1: uridine phosphorylase (EC 2.4.2.3); pyrimidine-nucleoside phosphorylase (EC 2.4.2.2). Genes: UPP1 (E3TCK6)
  uridine + phosphate = alpha-D-ribose 1-phosphate + uracil [RHEA:24388]
